Transport, extracellular in Marinagarivorans algicola Z1
Subsystem of EMBL GEMs Marinagarivorans algicola Z1, a genome-scale metabolic model of Marinagarivorans algicola Z1. It holds 18 reactions and 13 genes.
The model file names no subsystems; reactions are grouped by the subsystem or pathway that their identifiers have in BiGG, VMH, KEGG or MetaCyc, so a group may be only a fragment of its pathway.

reaction | equation | compartment | EC | gene rule | PMID
Acetaldehyde reversible transport | Acetaldehyde [extracellular space] <=> Acetaldehyde [cytosol] | several | - | none (spontaneous) | -
L alanine reversible transport via proton symport | L-Alanine [extracellular space] + H+ [extracellular space] <=> L-Alanine [cytosol] + H+ [cytosol] | several | - | WP_053979819.1 | -
Benzoate transport (diffusion) | Benzoate [extracellular space] <=> Benzoate [cytosol] | several | - | none (spontaneous) | -
CO2 transporter via diffusion | CO2 [extracellular space] <=> CO2 [cytosol] | several | - | none (spontaneous) | -
Deoxyribose transport via ABC system | ATP [cytosol] + H2O [cytosol] + Deoxyribose [extracellular space] => ADP [cytosol] + H+ [cytosol] + Phosphate [cytosol] + Deoxyribose [cytosol] | several | - | - | -
H2O transport via diffusion | H2O [extracellular space] <=> H2O [cytosol] | several | - | none (spontaneous) | -
H2St | Hydrogen sulfide [extracellular space] <=> Hydrogen sulfide [cytosol] | several | - | none (spontaneous) | -
Potassium reversible transport  via proton symport | H+ [extracellular space] + Potassium [extracellular space] => H+ [cytosol] + Potassium [cytosol] | several | - | WP_053979941.1 or WP_053981932.1 | -
Lactose transport via proton symport | H+ [extracellular space] + Lactose [extracellular space] <=> H+ [cytosol] + Lactose [cytosol] | several | - | - | -
Sodium proton antiporter  HNA is 11 | Sodium [cytosol] + H+ [extracellular space] => H+ [cytosol] + Sodium [extracellular space] | several | - | WP_053979620.1 or WP_053979627.1 or WP_053979629.1 or WP_053979630.1 or WP_053979631.1 | -
Ammonia reversible transport | Ammonium [extracellular space] <=> Ammonium [cytosol] | several | - | WP_053980499.1 (can also be spontaneous) | -
NO transport (diffusion) | Nitric oxide [extracellular space] <=> Nitric oxide [cytosol] | several | - | - | -
O2 transport  diffusion | O2 [extracellular space] <=> O2 [cytosol] | several | - | none (spontaneous) | -
L proline reversible transport via proton symport | H+ [extracellular space] + L-Proline [extracellular space] <=> H+ [cytosol] + L-Proline [cytosol] | several | - | WP_053980729.1 or WP_053982092.1 | -
Na+/Proline-L symporter | Sodium [extracellular space] + L-Proline [extracellular space] => Sodium [cytosol] + L-Proline [cytosol] | several | - | WP_053982092.1 | -
L-serine via sodium symport | Sodium [extracellular space] + L-Serine [extracellular space] => Sodium [cytosol] + L-Serine [cytosol] | several | - | WP_053981275.1 | -
Spermidine transport out via proton antiport | Spermidine [cytosol] + H+ [extracellular space] => H+ [cytosol] + Spermidine [extracellular space] | several | - | WP_053980217.1 | -
L-threonine  via sodium symport | Sodium [extracellular space] + L-Threonine [extracellular space] => Sodium [cytosol] + L-Threonine [cytosol] | several | - | WP_053981275.1 | -